RNA processing > RNA splicing > spliceosome-associated non-snRNP MOS4-associated complex (MAC) > associated components
Cyanidioschyzon merolae, MapMan bin assignment (Mercator4 X4, Ensembl Plants 39)

Identifier: 16.4.5.2
Parent bin: RNA processing > RNA splicing > spliceosome-associated non-snRNP MOS4-associated complex (MAC)
Child terms with annotated genes: RNA processing > RNA splicing > spliceosome-associated non-snRNP MOS4-associated complex (MAC) > associated components > Bud31 component (1)

RNA processing > RNA splicing > spliceosome-associated non-snRNP MOS4-associated complex (MAC) > associated components > Bud31 component (1):
CYME_CMG014C
